Lipoprotein biosynthesis (diacylglyceryl transfer) in Tropicimonas isoalkanivorans

Class: Protein modification. Proteins placed by automatic annotation (unreviewed entries).

Member: phosphatidylglycerol--prolipoprotein diacylglyceryl transferase (EC 2.5.1.145). Genes: lgt (SAMN04488094_11947, A0A1I1QB05), lgt (SAMN04488094_12138, A0A1I1QSQ3)
  L-cysteinyl-[prolipoprotein] + a 1,2-diacyl-sn-glycero-3-phospho-(1'-sn-glycerol) = an S-1,2-diacyl-sn-glyceryl-L-cysteinyl-[prolipoprotein] + sn-glycerol 1-phosphate + H(+) [RHEA:56712]
